A KEGG organism pathway
Organism: Equus przewalskii (Przewalski's horse) (Eukaryotes > Animals > Mammals > Perissodactyla)
Projected from a reference pathway through KEGG orthologs, so not all of it need apply to this organism.

## Interactions and regulation (reference wiring, genes placed by orthology)
* Key: -> activation, -| inhibition, => induced expression, =| repressed expression, --- binding, -+- dissociation, ..> indirect effect, -/- lost interaction, ... state change.
* MC2R --- MRAP
* POMC -> MC2R
* MC2R -> 103547036 [GNAS]/103565402 [GNAS]
* 103547036 [GNAS]/103565402 [GNAS] -> ADCY1 group (ADCY1, ADCY2, ADCY3, ADCY4, ADCY5, ADCY6, ADCY7, ADCY8, ADCY9, 103565019 [ADCY8])
* ADCY1 group -> 3',5'-Cyclic AMP
* 3',5'-Cyclic AMP -> PRKACB/PRKACA
* PRKACB/PRKACA -| KCNK2
* PRKACB/PRKACA -> NR5A1; NR4A1; SP1; PBX1; CREB1 group (CREB1, ATF2, ATF4, CREB3L3, CREB3L4, CREB3, CREB3L2, CREB3L1, CREB5, ATF6B)
* NR5A1 => 103543718 [CYP11B1]; CYP17A1; STAR; NCEH1
* KCNK2 -> CACNA1G/CACNA1H/CACNA1I (indirect effect)
* CREB1 group => STAR; 103543718 [CYP11B1]; CYP17A1; NCEH1
* PBX1 => 103543718 [CYP11B1]; CYP17A1; STAR; NCEH1
* SP1 => 103543718 [CYP11B1]; CYP17A1; STAR; NCEH1
* NR4A1 => 103543718 [CYP11B1]; CYP17A1; STAR; NCEH1
* AGT -> AGTR1
* AGTR1 -> GNAQ/GNA11
* GNAQ/GNA11 -> PLCB3 group (PLCB3, PLCB4, PLCB2, PLCB1)
* GNAQ/GNA11 -| KCNK2 (indirect effect)
* PLCB3 group -> D-myo-Inositol 1,4,5-trisphosphate
* D-myo-Inositol 1,4,5-trisphosphate -> ITPR1 group (ITPR1, ITPR2, ITPR3, 103548182 [ITPR2])
* NR0B1 -| NR5A1
* Calcium cation -| KCNK2

## Genes
* HSD3B2 (103548379): 3 beta-hydroxysteroid dehydrogenase/Delta 5-->4-isomerase [K00070; EC 1.1.1.145, 5.3.3.1]
* 103543718: cytochrome P450 11B1 [K00497; EC 1.14.15.4]
* CYP11A1 (103567309): cholesterol side-chain cleavage enzyme [K00498; EC 1.14.15.6]
* CYP17A1 (103558137): steroid 17-alpha-hydroxylase/17 [K00512; EC 1.14.14.19, 1.14.14.32]
* CYP21A2 (103563302): steroid 21-hydroxylase [K00513; EC 1.14.14.16]
* AGTR1 (103541538): angiotensin II receptor type 1 [K04166]
* AGTR1 (103558752): angiotensin II receptor type 1 [K04166]
* MC2R (103555005): melanocortin 2 receptor [K04200]
* PRKACB (103557289): protein kinase cAMP-activated catalytic subunit beta [K04345; EC 2.7.11.11]
* PRKACA (103565953): protein kinase cAMP-activated catalytic subunit alpha [K04345; EC 2.7.11.11]
* ATF4 (103565289): activating transcription factor 4 [K04374]
* ATF2 (103553756): activating transcription factor 2 [K04450]
* NR4A1 (103561297): nuclear receptor subfamily 4 group [K04465]
* 103547036: neuroendocrine secretory protein 55 [K04632]
* 103565402: guanine nucleotide-binding protein G(s) subunit alpha [K04632]
* GNAQ (103553450): G protein subunit alpha q [K04634]
* GNA11 (103543382): guanine nucleotide-binding protein subunit alpha-11-like [K04635]
* SP1 (103559402): Sp1 transcription factor [K04684]
* CACNA1C (103563810): voltage-dependent L-type calcium channel subunit alpha-1C isoform X1 [K04850]
* CACNA1D (103560754): voltage-dependent L-type calcium channel subunit alpha-1D [K04851]
* CACNA1F (103543955): calcium voltage-gated channel subunit alpha1 F [K04853]
* CACNA1G (103549566): calcium voltage-gated channel subunit alpha1 G [K04854]
* CACNA1H (103542618): voltage-dependent calcium channel T type alpha-1H [K04855]
* CACNA1I (103565287): calcium voltage-gated channel subunit alpha1 I [K04856]
* CACNA1S (103565109): calcium voltage-gated channel subunit alpha1 S [K04857]
* KCNA4 (103564951): potassium voltage-gated channel subfamily A member 4 [K04877]
* KCNK2 (103559377): potassium channel subfamily K member 2 isoform X1 [K04913]
* KCNK3 (103546472): potassium two pore domain channel subfamily K member 3 [K04914]
* ITPR1 (103550297): inositol 1,4,5-trisphosphate receptor type 1 [K04958]
* ITPR2 (103546630): inositol 1,4,5-trisphosphate receptor type 2 [K04959]
* 103548182: inositol 1 [K04959]
* ITPR3 (103564724): inositol 1,4,5-trisphosphate receptor type 3 [K04960]
* POMC (103547816): proopiomelanocortin [K05228]
* PLCB3 (103542193): phospholipase [K05858; EC 3.1.4.11]
* PLCB4 (103559733): phospholipase [K05858; EC 3.1.4.11]
* PLCB2 (103561633): phospholipase [K05858; EC 3.1.4.11]
* PLCB1 (103562440): phospholipase [K05858; EC 3.1.4.11]
* CREB1 (103548908): cAMP responsive element binding protein 1 [K05870]
* ADCY1 (103550430): adenylate cyclase 1 [K08041; EC 4.6.1.1]
* ADCY2 (103562505): adenylate cyclase type 2-like [K08042; EC 4.6.1.1]
* ADCY3 (103547823): adenylate cyclase 3 [K08043; EC 4.6.1.1]
* ADCY4 (103561050): adenylate cyclase 4 [K08044; EC 4.6.1.1]
* ADCY5 (103563830): adenylate cyclase 5 [K08045; EC 4.6.1.1]
* ADCY6 (103563634): adenylate cyclase 6 [K08046; EC 4.6.1.1]
* ADCY7 (103556685): adenylate cyclase 7 [K08047; EC 4.6.1.1]
* 103565019: adenylate cyclase type 8-like [K08048; EC 4.6.1.1]
* ADCY8 (103567623): adenylate cyclase 8 [K08048; EC 4.6.1.1]
* ADCY9 (103553014): adenylate cyclase 9 [K08049; EC 4.6.1.1]
* NR5A1 (139073305): steroidogenic factor 1 [K08560]
* NR0B1 (103562197): nuclear receptor subfamily 0 group B member 1 [K08562]
* CREB5 (103549491): cyclic AMP-responsive element-binding protein 5 isoform X11 [K09047]
* CREB5 (103549839): cAMP responsive element binding protein 5 [K09047]
* CREB3L3 (103545804): cyclic AMP-responsive element-binding protein 3-like protein 3 [K09048]
* CREB3L4 (103555399): cAMP responsive element binding protein 3 like 4 [K09048]
* CREB3 (103560297): cAMP responsive element binding protein 3 [K09048]
* CREB3L2 (103564266): cAMP responsive element binding protein 3 like 2 [K09048]
* CREB3L1 (103566499): cAMP responsive element binding protein 3 like 1 [K09048]
* ATF6B (103563297): activating transcription factor 6 beta [K09049]
* PBX1 (103547337): PBX homeobox 1 [K09355]
* AGT (103561130): angiotensinogen [K09821]
* LDLR (103564902): low-density lipoprotein receptor isoform X1 [K12473]
* SCARB1 (103560375): scavenger receptor class B member 1 [K13885]
* NCEH1 (103546355): neutral cholesterol ester hydrolase 1 [K14349; EC 3.1.1.-]
* ORAI1 (103541373): ORAI calcium release-activated calcium modulator 1 [K16056]
* STAR (103540556): steroidogenic acute regulatory protein [K16931]
* PDE8A (103546227): phosphodiesterase 8A [K18437; EC 3.1.4.53]
* PDE8B (103547094): phosphodiesterase 8B [K18437; EC 3.1.4.53]
* MRAP (103542616): melanocortin 2 receptor accessory protein [K22398]

This pathway is Cortisol synthesis and secretion - Equus przewalskii (Przewalski's horse).
KEGG pathway epz04927
Class: Organismal Systems > Endocrine system
